Organism: Spirodela polyrhiza
Source: MapMan bin assignment (PLAZA 5.0)

Genes assigned to this bin (1):
- Spipo4G0053500

MapMan bin: Photosynthesis > photophosphorylation > photosystem I > LHC-I complex > component LHCa2
Identifier: 1.1.4.1.2
Parent bin: Photosynthesis > photophosphorylation > photosystem I > LHC-I complex
